Amino acid metabolism > amino acid degradation > gamma-aminobutyrate (GABA) > succinate formation > NADP-dependent succinic semialdehyde dehydrogenase
Physcomitrium patens, MapMan bin assignment (MapMan store resource 542)

Identifier: 4.6.2.2.2
Parent bin: Amino acid metabolism > amino acid degradation > gamma-aminobutyrate (GABA) > succinate formation

Genes assigned to this bin (2):
- pp3s30_710v3.1
- pp3c1_42020v3.1
